# Multi-process regulation > G-protein-dependent signalling > heterotrimeric G-protein complex > component gamma

Organism: Brachypodium distachyon
Source: MapMan bin assignment (PLAZA 5.0)

Genes assigned to this bin (6):
LOC100833123, LOC100830673, LOC100823553, LOC100825317, Bradi3g03350, LOC104582355

Identifier: 27.9.2.4
Parent bin: Multi-process regulation > G-protein-dependent signalling > heterotrimeric G-protein complex
